One subsystem of EMBL GEMs Acetobacter ghanensis LMG 23848T, a genome-scale metabolic model of Acetobacter ghanensis LMG 23848T: 55 reactions and 35 genes.
The model file names no subsystems; reactions are grouped by the subsystem or pathway that their identifiers have in BiGG, VMH, KEGG or MetaCyc, so a group may be only a fragment of its pathway.

- AMP + ATP ⇌ 2 ADP in the cytosol. Adenylate kinase (EC 2.7.4.3), encoded by WP_059023552.1.
- AMP + GTP ⇌ ADP + GDP in the cytosol. Adentylate kinase (GTP) (EC 2.7.4.4), encoded by WP_059023552.1.
- ATP → CAMP + Diphosphate in the cytosol. Adenylate cyclase (EC 4.6.1.1), encoded by WP_059023502.1.
- CAMP + H2O → AMP + H+ in the cytosol. 3',5'-cyclic-nucleotide phosphodiesterase (EC 3.1.4.53), encoded by WP_059022930.1 or WP_059024607.1.
- Adenosine + ATP → ADP + AMP + H+ in the cytosol. Adenosine kinase (EC 2.7.1.74), encoded by WP_059022924.1 or WP_059023552.1.
- ADPribose + H2O → AMP + 2 H+ + Alpha-D-Ribose 5-phosphate in the cytosol. ADPribose diphosphatase (EC 3.6.1.13), encoded by WP_059023017.1 or WP_083503530.1.
- Adenine + 5-Phospho-alpha-D-ribose 1-diphosphate → AMP + Diphosphate in the cytosol. Adenine phosphoribosyltransferase (EC 2.4.2.8), encoded by WP_059024601.1.
- ATP + H+ + H2O → ITP + Ammonium in the cytosol. ATP amine hydrolysis (spontaneous) (EC 3.5.4.18), spontaneous (no gene).
- AMP + ITP ⇌ ADP + IDP in the cytosol. Adentylate kinase (ITP), encoded by WP_059023552.1.
- H2O + ITP → H+ + IMP + Diphosphate in the cytosol. Nucleoside triphosphate pyrophosphorylase (itp) (EC 3.6.1.8), encoded by WP_059022864.1.
- Cytosine + H+ + H2O → Ammonium + Uracil in the cytosol. Cytosine deaminase (EC 3.5.4.1), encoded by WP_059024573.1.
- ATP + CMP ⇌ ADP + CDP in the cytosol. Cytidylate kinase (CMP) (EC 2.7.4.25), encoded by WP_059022861.1.
- ATP + CDP ⇌ ADP + CTP in the cytosol. Nucleoside-diphosphate kinase (ATP:CDP) (EC 2.7.4.6), encoded by WP_059023552.1 or WP_059024323.1.
- CTP + H2O → CMP + H+ + Diphosphate in the cytosol. Nucleoside triphosphate pyrophosphorylase (ctp) (EC 3.6.1.8), encoded by WP_083503530.1 or WP_083503533.1.
- CDP + Reduced thioredoxin → DCDP + H2O + Oxidized thioredoxin in the cytosol. Ribonucleoside-diphosphate reductase (CDP) (EC 1.17.4.1), encoded by WP_059022710.1.
- ATP + DCMP ⇌ ADP + DCDP in the cytosol. Cytidylate kinase (dCMP) (EC 2.7.4.25), encoded by WP_059022861.1.
- ATP + DCDP ⇌ ADP + DCTP in the cytosol. Nucleoside-diphosphate kinase (ATP:dCDP) (EC 2.7.4.6), encoded by WP_059023552.1 or WP_059024323.1.
- DCTP + H+ + H2O → DUTP + Ammonium in the cytosol. DCTP deaminase (EC 3.5.4.13), encoded by WP_059024472.1.
- DUTP + H2O → DUMP + H+ + Diphosphate in the cytosol. DUTP diphosphatase (EC 3.6.1.23), encoded by WP_059023783.1.
- ATP + DUDP ⇌ ADP + DUTP in the cytosol. Nucleoside-diphosphate kinase (ATP:dUDP) (EC 2.7.4.6), encoded by WP_059023552.1 or WP_059024323.1.
- DCTP + H2O → DCMP + H+ + Diphosphate in the cytosol. Nucleoside triphosphate pyrophosphorylase (dctp) (EC 3.6.1.65), encoded by WP_083503530.1 or WP_083503533.1.
- 2 GTP → 2 Diphosphate + Cyclic diguanosine monophosphate in the cytosol. Diguanylate cyclase, encoded by WP_059022472.1 or WP_059022945.1 or WP_059024201.1 or WP_059024214.1 or WP_059024509.1.
- GTP + H+ + H2O → Ammonium + XTP in the cytosol. GTP amine hydrolysis (spontaneous), spontaneous (no gene).
- H2O + XTP → H+ + Diphosphate + Xanthosine 5'-phosphate in the cytosol. Nucleoside triphosphate pyrophosphorylase (xtp) (EC 3.6.1.66), encoded by WP_059022864.1.
- GTP → 3',5'-Cyclic GMP + Diphosphate in the cytosol. Guanylate cyclase (EC 4.6.1.2), encoded by WP_059023502.1.
- 3',5'-Cyclic GMP + H2O → GMP + H+ in the cytosol. 3',5'-cyclic-nucleotide phosphodiesterase (EC 3.1.4.35), encoded by WP_059022930.1 or WP_059024607.1.
- ATP + GMP ⇌ ADP + GDP in the cytosol. Guanylate kinase (GMP:ATP) (EC 2.7.4.8), encoded by WP_059024675.1.
- Guanine + H+ + H2O → Ammonium + Xanthine in the cytosol. Guanine deaminase (EC 3.5.4.3), encoded by WP_059024419.1.
- H2O + NAD+ + Xanthine → H+ + NADH + Urate in the cytosol. Xanthine dehydrogenase (EC 1.17.1.4), encoded by WP_059023607.1 or WP_059023909.1 or WP_059024530.1 or WP_083503644.1 or (WP_059024413.1 and WP_059024414.1).
- 5-Phospho-alpha-D-ribose 1-diphosphate + Xanthine → Diphosphate + Xanthosine 5'-phosphate in the cytosol. Xanthine phosphoribosyltransferase (EC 2.4.2.8), encoded by WP_059024209.1.
- Guanine + 5-Phospho-alpha-D-ribose 1-diphosphate → GMP + Diphosphate in the cytosol. Guanine phosphoribosyltransferase (EC 2.4.2.8), encoded by WP_059024209.1 or WP_059024601.1.
- H2O + Hypoxanthine + NAD+ → H+ + NADH + Xanthine in the cytosol. Hypoxanthine dehydrogenase (EC 1.17.1.4), encoded by WP_059023607.1 or WP_059023909.1 or WP_059024530.1 or WP_083503644.1 or (WP_059024413.1 and WP_059024414.1).
- Hypoxanthine + 5-Phospho-alpha-D-ribose 1-diphosphate → IMP + Diphosphate in the cytosol. Hypoxanthine phosphoribosyltransferase (Hypoxanthine) (EC 2.4.2.8), encoded by WP_059024209.1.
- H2O + 5-Phosphoguanylyl(3->5)guanosine → 2 GMP + H+ in the cytosol. Linear diguanylate phosphodiesterase, no gene assigned.
- ATP + GDP ⇌ ADP + GTP in the cytosol. Nucleoside-diphosphate kinase (ATP:GDP) (EC 2.7.4.6), encoded by WP_059023552.1 or WP_059024323.1.
- ATP + UDP ⇌ ADP + UTP in the cytosol. Nucleoside-diphosphate kinase (ATP:UDP) (EC 2.7.4.6), encoded by WP_059023552.1 or WP_059024323.1.
- H2O + UTP → H+ + Diphosphate + UMP in the cytosol. Nucleoside triphosphate pyrophosphorylase (utp) (EC 3.6.1.8), encoded by WP_083503533.1.
- ATP + UMP ⇌ ADP + UDP in the cytosol. UMP kinase (EC 2.7.4.4), encoded by WP_059022861.1 or WP_059023331.1.
- ATP + H+ + Nicotinate D-ribonucleotide ⇌ Deamino-NAD+ + Diphosphate in the cytosol. Nicotinate-nucleotide adenylyltransferase (EC 2.7.7.18), encoded by WP_059024863.1.
- GTP + H2O → GMP + H+ + Diphosphate in the cytosol. Nucleoside triphosphate pyrophosphorylase (gtp) (EC 3.6.1.8), encoded by WP_059024229.1 or WP_083503533.1.
- ATP + H2O → AMP + H+ + Diphosphate in the cytosol. Nucleoside triphosphate pyrophosphorylase (atp) (EC 3.6.1.8), encoded by WP_083503533.1.
- ADP + Reduced thioredoxin → DADP + H2O + Oxidized thioredoxin in the cytosol. Ribonucleoside-diphosphate reductase (ADP) (EC 1.17.4.1), encoded by WP_059022710.1.
- ATP + DAMP ⇌ ADP + DADP in the cytosol. Deoxyadenylate kinase (EC 2.7.4.3), encoded by WP_059023552.1.
- ATP + DADP ⇌ ADP + DATP in the cytosol. Nucleoside-diphosphate kinase (ATP:dADP) (EC 2.7.4.6), encoded by WP_059023552.1 or WP_059024323.1.
- DATP + H2O → DAMP + H+ + Diphosphate in the cytosol. Nucleoside triphosphate pyrophosphorylase (datp) (EC 3.6.1.19), encoded by WP_083503533.1.
- GDP + Reduced thioredoxin → DGDP + H2O + Oxidized thioredoxin in the cytosol. Ribonucleoside-diphosphate reductase (GDP) (EC 1.17.4.1), encoded by WP_059022710.1.
- ATP + DGMP ⇌ ADP + DGDP in the cytosol. Deoxyguanylate kinase (dGMP:ATP) (EC 2.7.4.8), encoded by WP_059024675.1.
- ATP + DGDP ⇌ ADP + DGTP in the cytosol. Nucleoside-diphosphate kinase (ATP:dGDP) (EC 2.7.4.6), encoded by WP_059023552.1 or WP_059024323.1.
- DGTP + H2O → DGMP + H+ + Diphosphate in the cytosol. Nucleoside triphosphate pyrophosphorylase (dgtp) (EC 3.6.1.19), encoded by WP_059024229.1 or WP_083503533.1.
- DGTP + H2O → Deoxyguanosine + Inorganic triphosphate in the cytosol. Nucleoside triphosphate tripolyhydrolase (EC 3.1.5.1), encoded by WP_059024360.1.
- Reduced thioredoxin + UDP → DUDP + H2O + Oxidized thioredoxin in the cytosol. Ribonucleoside-diphosphate reductase (UDP) (EC 1.17.4.1), encoded by WP_059022710.1.
- ATP + Flavodoxin (reduced) - obsolete → DATP + H2O + Flavodoxin (oxidized) - obsolete in the cytosol. Ribonucleoside-triphosphate reductase (ATP) (flavodoxin), no gene assigned.
- ATP + DTMP ⇌ ADP + DTDP in the cytosol. DTMP kinase (EC 2.7.4.9), encoded by WP_083503581.1.
- ATP + DTDP ⇌ ADP + DTTP in the cytosol. Nucleoside-diphosphate kinase (ATP:dTDP) (EC 2.7.4.6), encoded by WP_059023552.1 or WP_059024323.1.
- DTTP + H2O → DTMP + H+ + Diphosphate in the cytosol. Nucleoside triphosphate pyrophosphorylase (dttp) (EC 3.6.1.19), encoded by WP_083503533.1.

Subsystem: Nucleotide Salvage Pathway